Organism: Gellertiella hungarica. Proteins placed by automatic annotation (unreviewed entries).

Sub-pathway: dinitrogen from nitrate
Step 2 of 4: nitrite reductase (NO-forming) (EC 1.7.2.1). Genes: GGR23_002586 (A0A7W6J5X9)
  nitric oxide + Fe(III)-[cytochrome c] + H2O = Fe(II)-[cytochrome c] + nitrite + 2 H(+) [RHEA:15233]

Pathway: nitrate reduction (denitrification) (nitrogen metabolism) in Gellertiella hungarica.
